Glutathione metabolism - Cinclus cinclus (white-throated dipper)
KEGG pathway ccic00480
Organism: Cinclus cinclus (white-throated dipper) (Eukaryotes > Animals > Birds > Passeriformes)
Genes are placed on KEGG's reference pathway by orthology. The organism may not use every step.
Only part of this genome's gene assignments is listed here.
Class: Metabolism > Metabolism of other amino acids

## Glutathione biosynthesis, glutamate => glutathione (module M00118, complete in this genome)
1) L-Glutamate => gamma-L-Glutamyl-L-cysteine. ATP + L-Glutamate + L-Cysteine <=> ADP + Orthophosphate + gamma-L-Glutamyl-L-cysteine (R00894, EC 6.3.2.2). Catalysed by glutamate---cysteine ligase catalytic subunit: GCLC (134042431); glutamate---cysteine ligase regulatory subunit: GCLM (134046658).
2) gamma-L-Glutamyl-L-cysteine => Glutathione. ATP + gamma-L-Glutamyl-L-cysteine + Glycine <=> ADP + Orthophosphate + Glutathione (R00497, EC 6.3.2.3). Catalysed by glutathione synthase: GSS (134051189).

## Further reactions
* gamma-L-Glutamyl-L-cysteine => L-Cysteine + 5-Oxoproline. gamma-L-Glutamyl-L-cysteine <=> 5-Oxoproline + L-Cysteine (R02743, EC 4.3.2.9). Catalysed by gamma-glutamylcyclotransferase: GGCT (134046320).
* 5-Oxoproline => L-Glutamate. ATP + 5-Oxoproline + 2 H2O <=> ADP + Orthophosphate + L-Glutamate (R00251, EC 3.5.2.9). Catalysed by 5-oxoprolinase (ATP-hydrolysing): OPLAH (134058092).
* NADPH + Glutathione disulfide => NADP+ + Glutathione. 2 Glutathione + NADP+ <=> Glutathione disulfide + NADPH + H+ (R00115, EC 1.8.1.7). Catalysed by glutathione reductase (NADPH): GSR (134044106).
* Glutathione => Glutathione disulfide. Hydrogen peroxide + 2 Glutathione <=> Glutathione disulfide + 2 H2O (R00274, EC 1.11.1.9). Catalysed by glutathione peroxidase: GPX2 (134045701), GPX7 (134046801), GPX1 (134048899), 134049456, 134049833, GPX8 (134056567).
* Glutathione => Cys-Gly + L-Glutamate. Glutathione + H2O <=> Cys-Gly + L-Glutamate (R00494, EC 3.4.19.13). Catalysed by gamma-glutamyltranspeptidase / glutathione hydrolase: GGT7 (134051367); gamma-glutamyltranspeptidase / glutathione hydrolase / leukotriene-C4 hydrolase: GGT1 (134050948), GGT5 (134050976).
* Cys-Gly => Glycine + L-Cysteine. Cys-Gly + H2O <=> L-Cysteine + Glycine (R00899, EC 3.4.11.1, 3.4.11.2). Catalysed by aminopeptidase N: ANPEP (134049182); cytosol aminopeptidase: LAP3 (134044269).
* Glutathione + L-Amino acid => (5-L-Glutamyl)-L-amino acid + Cys-Gly. Glutathione + L-Amino acid <=> Cys-Gly + (5-L-Glutamyl)-L-amino acid (R01262, EC 2.3.2.2). Catalysed by gamma-glutamyltranspeptidase / glutathione hydrolase: GGT7; gamma-glutamyltranspeptidase / glutathione hydrolase / leukotriene-C4 hydrolase: GGT1, GGT5.
* (5-L-Glutamyl)-L-amino acid <=> 5-Oxoproline + L-Amino acid (R03749, EC 4.3.2.9). Catalysed by gamma-glutamylcyclotransferase: GGCT.
* Glutathione => Glutathione disulfide. Insulin + 2 Glutathione <=> Reduced insulin + Glutathione disulfide (R02824, EC 1.8.4.2). Catalysed by protein-disulfide reductase (glutathione): TXNDC12 (134046914).
* Glutathione => Glutathione disulfide. Lipid hydroperoxide + 2 Glutathione <=> Lipid + Glutathione disulfide + 2 H2O (R03167, EC 1.11.1.12). Catalysed by phospholipid-hydroperoxide glutathione peroxidase: GPX4 (134054521).
* RX + Glutathione => R-S-Glutathione. RX + Glutathione <=> Halide + R-S-Glutathione (R03522, EC 2.5.1.18). Catalysed by glutathione S-transferase: 134041657, 134042424, 134042425, 134042426, GSTO1 (134046117), MGST3 (134046693), 134050934, 134051000, 134054184; prostaglandin-H2 D-isomerase / glutathione transferase: HPGDS (134044571); glutathione S-transferase kappa 1: GSTK1 (134041125); glutathione transferase: LANCL1 (134052267).
* R-S-Glutathione => R-S-Cysteinylglycine + L-Glutamate. R-S-Glutathione + H2O <=> R-S-Cysteinylglycine + L-Glutamate (R03916, EC 2.3.2.2). Catalysed by gamma-glutamyltranspeptidase / glutathione hydrolase: GGT7; gamma-glutamyltranspeptidase / glutathione hydrolase / leukotriene-C4 hydrolase: GGT1, GGT5.
* R-S-Cysteinylglycine => S-Substituted L-cysteine + Glycine. R-S-Cysteinylglycine + H2O <=> S-Substituted L-cysteine + Glycine (R04951, EC 3.4.11.1, 3.4.11.2). Catalysed by aminopeptidase N: ANPEP; cytosol aminopeptidase: LAP3.
* S-Substituted L-cysteine + Acetyl-CoA => S-Substituted N-acetyl-L-cysteine. Acetyl-CoA + S-Substituted L-cysteine <=> CoA + S-Substituted N-acetyl-L-cysteine (R04950, EC 2.3.1.80). Catalysed by N-acetyltransferase 8: NAT8 (134044402).
* Glutathione => Glutathione disulfide. Protein dithiol + Glutathione disulfide <=> Protein disulfide + 2 Glutathione (R03915, EC 1.8.4.2). Catalysed by protein-disulfide reductase (glutathione): TXNDC12.
* Glutathione <=> Cys-Gly + 5-Oxoproline (R11861, EC 4.3.2.7). Catalysed by glutathione-specific gamma-glutamylcyclotransferase: CHAC2 (134042742), CHAC1 (134045662).
* Glutathione => Glutathione disulfide. 2 Glutathione + ROOH <=> Glutathione disulfide + H2O + ROH (R12578, EC 1.11.1.27). Catalysed by peroxiredoxin 6: PRDX6 (134046987).
* Spermidine => Spermine. S-Adenosylmethioninamine + Spermidine <=> 5'-Methylthioadenosine + Spermine (R02869, EC 2.5.1.22). Catalysed by spermine synthase: SMS (134058076).
* Tryparedoxin => Tryparedoxin disulfide. 2'-Deoxyribonucleoside diphosphate + Tryparedoxin disulfide + H2O <=> Ribonucleoside diphosphate + Tryparedoxin (R08363, EC 1.17.4.1). Catalysed by ribonucleoside-diphosphate reductase subunit M1: RRM1 (134058152); ribonucleoside-diphosphate reductase subunit M2: RRM2 (134041624), RRM2B (134050320).
* Trypanothione => Trypanothione disulfide. 2'-Deoxyribonucleoside diphosphate + Trypanothione disulfide + H2O <=> Ribonucleoside diphosphate + Trypanothione (R08364, EC 1.17.4.1). Catalysed by ribonucleoside-diphosphate reductase subunit M1: RRM1; ribonucleoside-diphosphate reductase subunit M2: RRM2, RRM2B.
* NADP+ => NADPH. Isocitrate + NADP+ <=> 2-Oxoglutarate + CO2 + NADPH + H+ (R00267, EC 1.1.1.42). Catalysed by isocitrate dehydrogenase: IDH1 (134047265), IDH2 (134049133).
* NADP+ => NADPH. 6-Phospho-D-gluconate + NADP+ <=> D-Ribulose 5-phosphate + CO2 + NADPH + H+ (R01528, EC 1.1.1.44). Catalysed by 6-phosphogluconate dehydrogenase: PGD (134052934).
* NADP+ => NADPH. beta-D-Glucose 6-phosphate + NADP+ <=> D-Glucono-1,5-lactone 6-phosphate + NADPH + H+ (R02736, EC 1.1.1.363, 1.1.1.49). Catalysed by glucose-6-phosphate 1-dehydrogenase: G6PD (134055554).
* L-Ornithine => Putrescine. L-Ornithine <=> Putrescine + CO2 (R00670, EC 4.1.1.17). Catalysed by ornithine decarboxylase: ODC1 (134042413).
* Putrescine => Spermidine. S-Adenosylmethioninamine + Putrescine <=> 5'-Methylthioadenosine + Spermidine (R01920, EC 2.5.1.16). Catalysed by spermidine synthase: SRM (134052895).
* Cadaverine => Aminopropylcadaverine. S-Adenosylmethioninamine + Cadaverine <=> 5'-Methylthioadenosine + Aminopropylcadaverine (R08359, EC 2.5.1.16). Catalysed by spermidine synthase: SRM.

## Modules complete in this genome
* Glutathione biosynthesis, glutamate => glutathione (M00118)
